Organism: Citrus clementina
Source: MapMan bin assignment (PLAZA 5.0)

Genes assigned to this bin (1):
- LOC18047560 (endoribonuclease Dicer homolog 1)

MapMan bin: RNA processing > mRNA silencing > miRNA pathway > DCL1-HYL1 miRNA biogenesis complex > endoribonuclease component DCL1
Identifier: 16.9.2.1.1
Parent bin: RNA processing > mRNA silencing > miRNA pathway > DCL1-HYL1 miRNA biogenesis complex
